Pathway: Biosynthesis of various plant secondary metabolites - Lachnoanaerobaculum umeaense
KEGG pathway lua00999
Organism: Lachnoanaerobaculum umeaense (Prokaryotes > Bacteria > Clostridia > Lachnoanaerobaculum)
The steps and any description are KEGG's general ones. This genome's genes are matched to them by orthology.
Class: Metabolism > Biosynthesis of other secondary metabolites

[Reactions]
- L-Methionine => S-Adenosyl-L-methionine. Orthophosphate + Diphosphate + S-Adenosyl-L-methionine <=> ATP + L-Methionine + H2O (R00177, EC 2.5.1.6). Catalysed by S-adenosylmethionine synthetase: D4A81_04200.
- cis-beta-D-Glucosyl-2-hydroxycinnamate => cis-2-Hydroxycinnamate. cis-beta-D-Glucosyl-2-hydroxycinnamate + H2O <=> cis-2-Hydroxycinnamate + D-Glucose (R04998, EC 3.2.1.21). Catalysed by beta-glucosidase: D4A81_01975, D4A81_01985, D4A81_11510.
